Pathway: Aminoacyl-tRNA biosynthesis - Candidatus Enterovibrio altilux
KEGG pathway elux00970
Organism: Candidatus Enterovibrio altilux (Prokaryotes > Bacteria > other Gammaproteobacteria > Enterovibrio)
Genes are placed on KEGG's reference pathway by orthology. The organism may not use every step.
Class: Genetic Information Processing > Translation

## Reactions
L-Tyrosine => L-Tyrosyl-tRNA(Tyr). ATP + L-Tyrosine + tRNA(Tyr) <=> AMP + Diphosphate + L-Tyrosyl-tRNA(Tyr) (R02918, EC 6.1.1.1). Catalysed by tyrosyl-tRNA synthetase: BTN50_0840.
L-Alanine => L-Alanyl-tRNA. ATP + L-Alanine + tRNA(Ala) <=> AMP + Diphosphate + L-Alanyl-tRNA (R03038, EC 6.1.1.7). Catalysed by alanyl-tRNA synthetase: BTN50_1211.
L-Arginine => L-Arginyl-tRNA(Arg). ATP + L-Arginine + tRNA(Arg) <=> AMP + Diphosphate + L-Arginyl-tRNA(Arg) (R03646, EC 6.1.1.19). Catalysed by arginyl-tRNA synthetase: BTN50_1451.
L-Asparagine => L-Asparaginyl-tRNA(Asn). ATP + L-Asparagine + tRNA(Asn) <=> AMP + Diphosphate + L-Asparaginyl-tRNA(Asn) (R03648, EC 6.1.1.22). Catalysed by asparaginyl-tRNA synthetase: BTN50_1855.
L-Cysteine => L-Cysteinyl-tRNA(Cys). ATP + L-Cysteine + tRNA(Cys) <=> AMP + Diphosphate + L-Cysteinyl-tRNA(Cys) (R03650, EC 6.1.1.16). Catalysed by cysteinyl-tRNA synthetase: BTN50_0638.
L-Glutamine => Glutaminyl-tRNA. ATP + L-Glutamine + tRNA(Gln) <=> AMP + Diphosphate + Glutaminyl-tRNA (R03652, EC 6.1.1.18). Catalysed by glutaminyl-tRNA synthetase: BTN50_1947.
Glycine => Glycyl-tRNA(Gly). ATP + Glycine + tRNA(Gly) <=> AMP + Diphosphate + Glycyl-tRNA(Gly) (R03654, EC 6.1.1.14). Catalysed by glycyl-tRNA synthetase alpha chain: BTN50_1002; glycyl-tRNA synthetase beta chain: BTN50_1003.
L-Histidine => L-Histidyl-tRNA(His). ATP + L-Histidine + tRNA(His) <=> AMP + Diphosphate + L-Histidyl-tRNA(His) (R03655, EC 6.1.1.21). Catalysed by histidyl-tRNA synthetase: BTN50_1892.
L-Isoleucine => L-Isoleucyl-tRNA(Ile). ATP + L-Isoleucine + tRNA(Ile) <=> AMP + Diphosphate + L-Isoleucyl-tRNA(Ile) (R03656, EC 6.1.1.5). Catalysed by isoleucyl-tRNA synthetase: BTN50_0419.
L-Leucine => L-Leucyl-tRNA. ATP + L-Leucine + tRNA(Leu) <=> AMP + Diphosphate + L-Leucyl-tRNA (R03657, EC 6.1.1.4). Catalysed by leucyl-tRNA synthetase: BTN50_1400.
L-Lysine => L-Lysyl-tRNA. ATP + L-Lysine + tRNA(Lys) <=> AMP + Diphosphate + L-Lysyl-tRNA (R03658, EC 6.1.1.6). Catalysed by lysyl-tRNA synthetase, class II: BTN50_1953.
L-Methionine => L-Methionyl-tRNA. ATP + L-Methionine + tRNA(Met) <=> AMP + Diphosphate + L-Methionyl-tRNA (R03659, EC 6.1.1.10). Catalysed by methionyl-tRNA synthetase: BTN50_1826.
L-Methionyl-tRNA + 10-Formyltetrahydrofolate <=> Tetrahydrofolate + N-Formylmethionyl-tRNA (R03940, EC 2.1.2.9). Catalysed by methionyl-tRNA formyltransferase: BTN50_0807.
L-Phenylalanine => L-Phenylalanyl-tRNA(Phe). ATP + L-Phenylalanine + tRNA(Phe) <=> AMP + Diphosphate + L-Phenylalanyl-tRNA(Phe) (R03660, EC 6.1.1.20). Catalysed by phenylalanyl-tRNA synthetase alpha chain: BTN50_0239; phenylalanyl-tRNA synthetase beta chain: BTN50_0240.
L-Proline => L-Prolyl-tRNA(Pro). ATP + L-Proline + tRNA(Pro) <=> AMP + Diphosphate + L-Prolyl-tRNA(Pro) (R03661, EC 6.1.1.15). Catalysed by prolyl-tRNA synthetase: BTN50_0141.
L-Serine => L-Seryl-tRNA(Ser). ATP + L-Serine + tRNA(Ser) <=> AMP + Diphosphate + L-Seryl-tRNA(Ser) (R03662, EC 6.1.1.11). Catalysed by seryl-tRNA synthetase: BTN50_1960.
L-Threonine => L-Threonyl-tRNA(Thr). ATP + L-Threonine + tRNA(Thr) <=> AMP + Diphosphate + L-Threonyl-tRNA(Thr) (R03663, EC 6.1.1.3). Catalysed by threonyl-tRNA synthetase: BTN50_0702.
L-Tryptophan => L-Tryptophanyl-tRNA(Trp). ATP + L-Tryptophan + tRNA(Trp) <=> AMP + Diphosphate + L-Tryptophanyl-tRNA(Trp) (R03664, EC 6.1.1.2). Catalysed by tryptophanyl-tRNA synthetase: BTN50_1098.
L-Valine => L-Valyl-tRNA(Val). ATP + L-Valine + tRNA(Val) <=> AMP + Diphosphate + L-Valyl-tRNA(Val) (R03665, EC 6.1.1.9). Catalysed by valyl-tRNA synthetase: BTN50_1280.
L-Aspartate => L-Aspartyl-tRNA(Asp). tRNA(Asp) + L-Aspartate + ATP <=> L-Aspartyl-tRNA(Asp) + Diphosphate + AMP (R05577, EC 6.1.1.12). Catalysed by aspartyl-tRNA synthetase: BTN50_1827.
L-Glutamate => L-Glutamyl-tRNA(Glu). tRNA(Glu) + L-Glutamate + ATP <=> L-Glutamyl-tRNA(Glu) + Diphosphate + AMP (R05578, EC 6.1.1.17). Catalysed by glutamyl-tRNA synthetase: BTN50_0027.
L-Serine => L-Seryl-tRNA(Sec). ATP + L-Serine + tRNA(Sec) <=> AMP + Diphosphate + L-Seryl-tRNA(Sec) (R08218, EC 6.1.1.11). Catalysed by seryl-tRNA synthetase: BTN50_1960.

## Other genes on the map
BTN50_1586: tRNA-Ala [K14218]
BTN50_2133: tRNA-Ala [K14218]
BTN50_1568: tRNA-Arg [K14219]
BTN50_1570: tRNA-Arg [K14219]
BTN50_1575: tRNA-Arg [K14219]
BTN50_2135: tRNA-Arg [K14219]
BTN50_1728: tRNA-Asn [K14220]
BTN50_1584: tRNA-Asp [K14221]
BTN50_2130: tRNA-Cys [K14222]
BTN50_1578: tRNA-Gln [K14223]
BTN50_1572: tRNA-Glu [K14224]
BTN50_1581: tRNA-Glu [K14224]
BTN50_1592: tRNA-Gly [K14225]
BTN50_2128: tRNA-Gly [K14225]
BTN50_1574: tRNA-His [K14226]
BTN50_1587: tRNA-Ile [K14227]
BTN50_1577: tRNA-Leu [K14228]
BTN50_1580: tRNA-Leu [K14228]
BTN50_2127: tRNA-Leu [K14228]
BTN50_2134: tRNA-Leu [K14228]
BTN50_1582: tRNA-Lys [K14229]
BTN50_1579: tRNA-Met [K14230]
BTN50_1594: tRNA-Met [K14230]
BTN50_2129: tRNA-Met [K14230]
BTN50_2132: tRNA-Ile [K14230]
BTN50_1576: tRNA-Phe [K14231]
BTN50_1573: tRNA-Pro [K14232]
BTN50_1566: tRNA-Ser [K14233]
BTN50_1569: tRNA-Ser [K14233]
BTN50_1595: tRNA-Ser [K14233]
BTN50_1590: tRNA-Thr [K14234]
BTN50_1593: tRNA-Thr [K14234]
BTN50_2136: tRNA-Trp [K14235]
BTN50_1591: tRNA-Tyr [K14236]
BTN50_1567: tRNA-Val [K14237]
BTN50_1571: tRNA-Val [K14237]
